# Tyrosine metabolism - Methylovirgula sp. HY1
KEGG pathway mehy00350
Organism: Methylovirgula sp. HY1 (Prokaryotes > Bacteria > Alphaproteobacteria > Methylovirgula)
Genes are placed on KEGG's reference pathway by orthology. The organism may not use every step.
Only part of this genome's gene assignments is listed here.
Class: Metabolism > Amino acid metabolism

## Reactions
* L-Tyrosine <=> 3-(4-Hydroxyphenyl)pyruvate. L-Tyrosine + 2-Oxoglutarate <=> 3-(4-Hydroxyphenyl)pyruvate + L-Glutamate (R00734, EC 2.6.1.1, 2.6.1.9). Catalysed by aspartate aminotransferase: MHY1_01896; histidinol-phosphate aminotransferase: pat (MHY1_01122), hisC (MHY1_02457).
* 3,4-Dihydroxy-L-phenylalanine => Dopamine. 3,4-Dihydroxy-L-phenylalanine <=> Dopamine + CO2 (R02080, EC 4.1.1.28). Catalysed by aromatic-L-amino-acid/L-tryptophan decarboxylase: ddc (MHY1_03045).
* L-Tyrosine => Tyramine. L-Tyrosine <=> Tyramine + CO2 (R00736, EC 4.1.1.28). Catalysed by aromatic-L-amino-acid/L-tryptophan decarboxylase: ddc.
* Tyramine => 4-Hydroxyphenylacetaldehyde. Tyramine + H2O + Oxygen <=> 4-Hydroxyphenylacetaldehyde + Ammonia + Hydrogen peroxide (R02382, EC 1.4.3.4). Catalysed by monoamine oxidase: pao (MHY1_01186).
* Succinate semialdehyde => Succinate. Succinate semialdehyde + NAD+ + H2O <=> Succinate + NADH + H+ (R00713, EC 1.2.1.16). Catalysed by succinate-semialdehyde dehydrogenase / glutarate-semialdehyde dehydrogenase: araE (MHY1_01911).
* Succinate semialdehyde => Succinate. Succinate semialdehyde + NADP+ + H2O <=> Succinate + NADPH + H+ (R00714, EC 1.2.1.16, 1.2.1.79). Catalysed by succinate-semialdehyde dehydrogenase / glutarate-semialdehyde dehydrogenase: araE.
* Dopamine => 3,4-Dihydroxyphenylacetaldehyde. Dopamine + H2O + Oxygen <=> 3,4-Dihydroxyphenylacetaldehyde + Ammonia + Hydrogen peroxide (R04300, EC 1.4.3.4). Catalysed by monoamine oxidase: pao.
* 3-Methoxytyramine => 3-Methoxy-4-hydroxyphenylacetaldehyde. 3-Methoxytyramine + H2O + Oxygen <=> 3-Methoxy-4-hydroxyphenylacetaldehyde + Hydrogen peroxide + Ammonia (R04890, EC 1.4.3.4). Catalysed by monoamine oxidase: pao.
* L-Noradrenaline => 3,4-Dihydroxymandelaldehyde. L-Noradrenaline + H2O + Oxygen <=> 3,4-Dihydroxymandelaldehyde + Ammonia + Hydrogen peroxide (R02532, EC 1.4.3.4). Catalysed by monoamine oxidase: pao.
* L-Normetanephrine => 3-Methoxy-4-hydroxyphenylglycolaldehyde. L-Normetanephrine + H2O + Oxygen <=> 3-Methoxy-4-hydroxyphenylglycolaldehyde + Ammonia + Hydrogen peroxide (R04893, EC 1.4.3.4). Catalysed by monoamine oxidase: pao.
* L-Adrenaline => 3,4-Dihydroxymandelaldehyde. L-Adrenaline + H2O + Oxygen <=> 3,4-Dihydroxymandelaldehyde + Methylamine + Hydrogen peroxide (R02919, EC 1.4.3.4). Catalysed by monoamine oxidase: pao.
* L-Metanephrine => 3-Methoxy-4-hydroxyphenylglycolaldehyde. L-Metanephrine + H2O + Oxygen <=> 3-Methoxy-4-hydroxyphenylglycolaldehyde + Hydrogen peroxide + Methylamine (R04894, EC 1.4.3.4). Catalysed by monoamine oxidase: pao.
